A KEGG organism pathway
Organism: Mycolicibacterium rhodesiae (Prokaryotes > Bacteria > Actinomycetota > Mycolicibacterium)
The steps and any description are KEGG's general ones. This genome's genes are matched to them by orthology.

[Reactions]
  4-Methylcatechol => 3-Methyl-cis,cis-hexadienedioate. 4-Methylcatechol + Oxygen <=> 3-Methyl-cis,cis-hexadienedioate (R05299, EC 1.13.11.1). Catalysed by catechol 1,2-dioxygenase: MycrhN_1739.
  3-Chloro-2-methyldienelactone => 3-Chloro-2-methylmaleylacetate. 3-Chloro-2-methyldienelactone + H2O <=> 3-Chloro-2-methylmaleylacetate (R09220, EC 3.1.1.45). Catalysed by carboxymethylenebutenolidase: MycrhN_5069.
  2-Chloro-5-methyl-cis-dienelactone => 2-Chloro-5-methylmaleylacetate. 2-Chloro-5-methyl-cis-dienelactone + H2O <=> 2-Chloro-5-methylmaleylacetate (R09222, EC 3.1.1.45). Catalysed by carboxymethylenebutenolidase: MycrhN_5069.

This pathway is Toluene degradation - Mycolicibacterium rhodesiae.
KEGG pathway mrh00623
Class: Metabolism > Xenobiotics biodegradation and metabolism
